A KEGG organism pathway
Organism: Acinetobacter schindleri (Prokaryotes > Bacteria > other Gammaproteobacteria > Acinetobacter)
Derived from the reference map by orthology, which does not show that the pathway is active here.

## Reaction sequence 1
1. D-Glucose 1-phosphate => dTDP-glucose. dTTP + D-Glucose 1-phosphate <=> Diphosphate + dTDP-glucose (R02328, EC 2.7.7.24). Catalysed by glucose-1-phosphate thymidylyltransferase: rmlA (AsACE_CH02802).
2. dTDP-glucose => dTDP-4-oxo-6-deoxy-D-glucose. dTDP-glucose <=> dTDP-4-oxo-6-deoxy-D-glucose + H2O (R06513, EC 4.2.1.46). Catalysed by dTDP-glucose 4,6-dehydratase: rfbB (AsACE_CH02804).
3. dTDP-4-oxo-6-deoxy-D-glucose <=> dTDP-4-dehydro-beta-L-rhamnose (R06514, EC 5.1.3.13). Catalysed by dTDP-4-dehydrorhamnose 3,5-epimerase: rfbC (AsACE_CH02801).
4. dTDP-4-dehydro-beta-L-rhamnose => dTDP-L-rhamnose. dTDP-L-rhamnose + NADP+ <=> dTDP-4-dehydro-beta-L-rhamnose + NADPH + H+ (R02777, EC 1.1.1.133). Catalysed by dTDP-4-dehydrorhamnose reductase: rfbD (AsACE_CH02803).

## Further reactions
- D-Glucose 1-phosphate <=> D-Glucose 6-phosphate (R08639, EC 5.4.2.2). Catalysed by phosphomannomutase / phosphoglucomutase: AsACE_CH00687.
- 1D-myo-Inositol 3-phosphate => myo-Inositol. 1D-myo-Inositol 3-phosphate + H2O <=> myo-Inositol + Orthophosphate (R01187, EC 3.1.3.25). Catalysed by myo-inositol-1(or 4)-monophosphatase: suhB (AsACE_CH02528).

## Compounds on the reference map, across all species
D-Glucose; D-Glucose 6-phosphate; D-Glucose 1-phosphate; myo-Inositol; Streptomycin; dTDP-4-dehydro-beta-L-rhamnose; 2,4,6/3,5-Pentahydroxycyclohexanone; dTDP-glucose; Streptidine 6-phosphate; Streptomycin 6-phosphate; 1-Amino-1-deoxy-scyllo-inositol; Dihydrostreptomycin 6-phosphate; 1-Amino-1-deoxy-scyllo-inositol 4-phosphate; 1-Guanidino-1-deoxy-scyllo-inositol 4-phosphate; 1D-1-Guanidino-3-amino-1,3-dideoxy-scyllo-inositol; dTDP-L-rhamnose; dTDP-L-dihydrostreptose; 1D-myo-Inositol 3-phosphate; 1-Guanidino-1-deoxy-scyllo-inositol; 1D-1-Guanidino-1-deoxy-3-dehydro-scyllo-inositol; O-(1->4)-alpha-L-Dihydrostreptosyl-streptidine 6-phosphate; NDP-N-methyl-L-glucosamine; N1-Amidinostreptamine 6-phosphate; dTDP-4-oxo-6-deoxy-D-glucose

Name of this pathway: Streptomycin biosynthesis - Acinetobacter schindleri
KEGG pathway asj00521
Class: Metabolism > Biosynthesis of other secondary metabolites

Streptomycin is an aminocyclitol-aminoglycoside antibiotic produced by Streptomyces griseus. Streptomycin consists of aminocyclitol (streptidine), 6-deoxyhexose (streptose), and N-methyl-L-glucosamine moieties, which are formed by independent biosynthetic pathways. All of the moieties are derived from D-glucose. The streptidine moiety is synthesized via myo-inositol, which is then oxidized at C-1 and transaminated to give scyllo-inosamine. After phosphorylation, the compound is transamidinated by arginine. The same procedure is repeated at the C-3 position. The streptose moiety is made from D-glucose via a dTDP-glucose pathway. The exact biosynthetic route for the N-methyl-L-glucosamine moiety is unknown, though the biosynthetic gene cluster have been proposed.

## Modules complete in this genome
- dTDP-L-Rha biosynthesis, Glc-1P => dTDP-L-Rha (M00793)

## Related pathways
- Polyketide sugar unit biosynthesis
